A KEGG organism pathway
Organism: Phaeobacter bryozoorum (Prokaryotes > Bacteria > Alphaproteobacteria > Phaeobacter)
Projected from a reference pathway through KEGG orthologs, so not all of it need apply to this organism.
Only part of this genome's gene assignments is listed here.

Reactions:
- Pyruvate + Thiamin diphosphate => 2-(alpha-Hydroxyethyl)thiamine diphosphate. Pyruvate + Thiamin diphosphate <=> 2-(alpha-Hydroxyethyl)thiamine diphosphate + CO2 (R00014, EC 1.2.4.1). Catalysed by pyruvate dehydrogenase E1 component subunit alpha: pdhA (ACEQPH_09630).
- 2-(alpha-Hydroxyethyl)thiamine diphosphate + Enzyme N6-(lipoyl)lysine <=> [Dihydrolipoyllysine-residue acetyltransferase] S-acetyldihydrolipoyllysine + Thiamin diphosphate (R03270, EC 1.2.4.1). Catalysed by pyruvate dehydrogenase E1 component subunit alpha: pdhA.
- Enzyme N6-(dihydrolipoyl)lysine <=> Enzyme N6-(lipoyl)lysine. Enzyme N6-(dihydrolipoyl)lysine + NAD+ <=> Enzyme N6-(lipoyl)lysine + NADH + H+ (R07618, EC 1.8.1.4). Catalysed by dihydrolipoyl dehydrogenase: lpdA (ACEQPH_09710), lpdA (ACEQPH_16695).
- Phosphoenolpyruvate => Pyruvate. ATP + Pyruvate <=> ADP + Phosphoenolpyruvate (R00200, EC 2.7.1.40). Catalysed by pyruvate kinase: pyk (ACEQPH_15050).
- Acetyl-CoA => Malonyl-CoA. ATP + Acetyl-CoA + HCO3- <=> ADP + Orthophosphate + Malonyl-CoA (R00742, EC 6.4.1.2). Catalysed by acetyl-CoA carboxylase, biotin carboxylase subunit: accC (ACEQPH_12010); acetyl-CoA carboxylase carboxyl transferase subunit beta: accD (ACEQPH_02610).
- Acetyl-CoA => alpha-Isopropylmalate. alpha-Isopropylmalate + CoA <=> Acetyl-CoA + 3-Methyl-2-oxobutanoic acid + H2O (R01213, EC 2.3.3.13). Catalysed by 2-isopropylmalate synthase: ACEQPH_06335.
- Phosphoenolpyruvate => Pyruvate. Nucleoside triphosphate + Pyruvate <=> NDP + Phosphoenolpyruvate (R02320, EC 2.7.1.40). Catalysed by pyruvate kinase: pyk.
- (S)-Malate <=> Fumarate. (S)-Malate <=> Fumarate + H2O (R01082, EC 4.2.1.2). Catalysed by fumarate hydratase, class II: fumC (ACEQPH_11545).

The pathway described above: Pyruvate metabolism - Phaeobacter bryozoorum
KEGG pathway pbrz00620
Class: Metabolism > Carbohydrate metabolism
